Organism: Saccharopolyspora elongata. Proteins placed by automatic annotation (unreviewed entries).

Other members. Genes: pgsA (E1288_20475, A0A4R4YV61), E1288_12085 (A0A4R4Z640)

Pathway: phospholipid metabolism (lipid metabolism) in Saccharopolyspora elongata.
